One subsystem of AGORA2 Citrobacter amalonaticus FDAARGOS 122, a genome-scale metabolic model of Citrobacter amalonaticus FDAARGOS 122, version 2.01: 13 reactions and 13 genes.

- D-Erythrose 4-phosphate + H2O + NAD+ <-> 4-Phospho-D-erythronate + 2 H+ + NADH in the cytosol. Erythrose 4-phosphate dehydrogenase (EC 1.2.1.72), encoded by (Citrobacter_amalonaticus_FDAARGOS_122__.RAST.CDS.3772 or Citrobacter_amalonaticus_FDAARGOS_122__.RAST.CDS.4341 or Citrobacter_amalonaticus_FDAARGOS_122__.RAST.CDS.4158) or Citrobacter_amalonaticus_FDAARGOS_122__.RAST.CDS.2481.
- 4-Phospho-D-erythronate + NAD+ <-> H+ + NADH + 2-Oxo-3-hydroxy-4-phosphobutanoate in the cytosol. Erythronate 4-phosphate (4per) dehydrogenase (EC 1.1.1.290), encoded by Citrobacter_amalonaticus_FDAARGOS_122__.RAST.CDS.358.
- L-glutamate + 2-Oxo-3-hydroxy-4-phosphobutanoate <-> 2-Oxoglutarate + O-Phospho-4-hydroxy-L-threonine in the cytosol. O-Phospho-4-hydroxy-L-threonine:2-oxoglutarate aminotransferase (EC 2.6.1.52), encoded by Citrobacter_amalonaticus_FDAARGOS_122__.RAST.CDS.3402.
- H2O + O-Phospho-4-hydroxy-L-threonine -> 4-Hydroxy-L-threonine + phosphate in the cytosol. 4-Hydroxy-L-threonine synthase (EC 4.2.3.1), encoded by Citrobacter_amalonaticus_FDAARGOS_122__.RAST.CDS.2508.
- NAD+ + O-Phospho-4-hydroxy-L-threonine <-> 2-Amino-3-oxo-4-phosphonooxybutyrate + H+ + NADH in the cytosol. NAD-dependent threonine 4-phosphate dehydrogenase (EC 1.1.1.262), encoded by Citrobacter_amalonaticus_FDAARGOS_122__.RAST.CDS.2619 or Citrobacter_amalonaticus_FDAARGOS_122__.RAST.CDS.2548.
- 3-Amino-2-oxopropyl phosphate + 1-deoxy-D-xylulose 5-phosphate -> 2 H2O + H+ + Pyridoxine 5-phosphate + phosphate in the cytosol. pyridoxine 5-phosphate synthase (EC 2.6.99.2), encoded by Citrobacter_amalonaticus_FDAARGOS_122__.RAST.CDS.570.
- O2 + Pyridoxine 5-phosphate -> Hydrogen peroxide + Pyridoxal 5-phosphate in the cytosol. Pyridoxine 5-Phosphate Oxidase (EC 1.4.3.5), encoded by Citrobacter_amalonaticus_FDAARGOS_122__.RAST.CDS.3933.
- NAD+ + Pyridoxine 5-phosphate -> H+ + NADH + Pyridoxal 5-phosphate in the cytosol. pyridoxine 5-phosphate oxidase (anaerboic (EC 1.4.3.5), no gene assigned.
- Glyceraldehyde 3-phosphate + L-glutamine + D-ribulose 5-phosphate(2-) -> L-glutamate + 3 H2O + H+ + phosphate + Pyridoxal 5-phosphate in the cytosol. Pyridoxine biosynthesis glutamine amidotransferase (EC 2.4.2.-), no gene assigned.
- ATP + Pyridoxamine -> ADP + H+ + Pyridoxamine 5-phosphate in the cytosol. Pyridoxamine Kinase (EC 2.7.1.35), encoded by Citrobacter_amalonaticus_FDAARGOS_122__.RAST.CDS.440 or Citrobacter_amalonaticus_FDAARGOS_122__.RAST.CDS.3935.
- H2O + O2 + Pyridoxamine 5-phosphate -> Hydrogen peroxide + Ammonium + Pyridoxal 5-phosphate in the cytosol. Pyridoxamine 5-Phosphate Oxidase (EC 1.4.3.5), encoded by Citrobacter_amalonaticus_FDAARGOS_122__.RAST.CDS.3933.
- ATP + Pyridoxal -> ADP + H+ + Pyridoxal 5-phosphate in the cytosol. Pyridoxal Kinase (EC 2.7.1.35), encoded by Citrobacter_amalonaticus_FDAARGOS_122__.RAST.CDS.3935 or Citrobacter_amalonaticus_FDAARGOS_122__.RAST.CDS.440.
- ATP + Pyridoxine -> ADP + H+ + Pyridoxine 5-phosphate in the cytosol. Pyridoxine Kinase (EC 2.7.1.35), encoded by Citrobacter_amalonaticus_FDAARGOS_122__.RAST.CDS.440 or Citrobacter_amalonaticus_FDAARGOS_122__.RAST.CDS.3935.

Genes: Citrobacter_amalonaticus_FDAARGOS_122__.RAST.CDS.2508, Citrobacter_amalonaticus_FDAARGOS_122__.RAST.CDS.3772, Citrobacter_amalonaticus_FDAARGOS_122__.RAST.CDS.4341, Citrobacter_amalonaticus_FDAARGOS_122__.RAST.CDS.4158, Citrobacter_amalonaticus_FDAARGOS_122__.RAST.CDS.2481, Citrobacter_amalonaticus_FDAARGOS_122__.RAST.CDS.3402, Citrobacter_amalonaticus_FDAARGOS_122__.RAST.CDS.3933, Citrobacter_amalonaticus_FDAARGOS_122__.RAST.CDS.570, Citrobacter_amalonaticus_FDAARGOS_122__.RAST.CDS.358, Citrobacter_amalonaticus_FDAARGOS_122__.RAST.CDS.2619, Citrobacter_amalonaticus_FDAARGOS_122__.RAST.CDS.2548, Citrobacter_amalonaticus_FDAARGOS_122__.RAST.CDS.440, Citrobacter_amalonaticus_FDAARGOS_122__.RAST.CDS.3935

Subsystem: Vitamin B6 metabolism